Organism: Dissulfurimicrobium hydrothermale Sh68, genome GCF_022026155.1 (Other_Bacteria); 5 of 10 orthologous groups of one pathway present.

- ThrA, Homoserine dehydrogenase (COG0460; EC 1.1.1.3): LGS26_RS04580 (WP_237889679.1, 437 aa)
- MetE, Methionine synthase II (cobalamin-independent) (COG0620; EC 2.1.1.14): LGS26_RS07450 (WP_237888259.1, 349 aa)
- MetH1, Methionine synthase I (cobalamin-dependent), methyltransferase domain (COG0646; EC 2.1.1.13): LGS26_RS08020 (WP_237888362.1, 637 aa)
- MetH2, Methionine synthase I, cobalamin-binding domain (COG1410; EC 2.1.1.13): LGS26_RS01905 (WP_237888979.1, 296 aa)
- MetK, S-adenosylmethionine synthetase (COG0192; EC 2.5.1.6): LGS26_RS09195 (WP_237888574.1, 384 aa)
Not found in this genome: MetA (COG1897), MetC (COG0626), MET2 (COG2021), MET17 (COG2873), MetK2 (COG1812)

Pathway or system: Methionine biosynthesis.
